Alanine and Aspartate Metabolism in Sulfurospirillum multivorans DSM 12446
Subsystem of EMBL GEMs Sulfurospirillum multivorans DSM 12446, a genome-scale metabolic model of Sulfurospirillum multivorans DSM 12446. It holds 7 reactions and 8 genes.
The model file names no subsystems; reactions are grouped by the subsystem or pathway that their identifiers have in BiGG, VMH, KEGG or MetaCyc, so a group may be only a fragment of its pathway.

1. Alanine racemase, EC 5.1.1.1
   L-Alanine ⇌ D-Alanine  (cytosol)
   Genes: WP_025343709.1

2. L-alanine transaminase, EC 2.6.1.2
   2-Oxoglutarate + L-Alanine ⇌ L-Glutamate + Pyruvate  (cytosol)
   Genes: WP_025343432.1 or WP_025344458.1

3. Aspartate transaminase, EC 2.6.1.1
   2-Oxoglutarate + L-Aspartate ⇌ L-Glutamate + Oxaloacetate  (cytosol)
   Genes: WP_025344777.1 or WP_051492710.1

4. L-asparaginase, EC 3.5.1.38
   L-Asparagine + H2O → L-Aspartate + Ammonium  (periplasm)
   Genes: WP_025345888.1

5. L-asparaginase, EC 3.5.1.38
   L-Asparagine + H2O → L-Aspartate + Ammonium  (cytosol)
   Genes: WP_025343781.1 or WP_025345888.1

6. Asparagine synthetase, EC 6.3.1.1
   L-Aspartate + ATP + Ammonium → AMP + L-Asparagine + H+ + Diphosphate  (cytosol)
   Genes: WP_025345888.1

7. L-aspartase, EC 4.3.1.1
   L-Aspartate → Fumarate + Ammonium  (cytosol)
   Genes: WP_025345885.1

Genes: WP_025343709.1, WP_025343432.1, WP_025344458.1, WP_025343781.1, WP_025345888.1, WP_025345885.1, WP_025344777.1, WP_051492710.1